Exopolysaccharide biosynthesis - Mycolicibacterium holsaticum
KEGG pathway mhol00543
Organism: Mycolicibacterium holsaticum (Prokaryotes > Bacteria > Actinomycetota > Mycolicibacterium)
The steps and any description are KEGG's general ones. This genome's genes are matched to them by orthology.
Only part of this genome's gene assignments is listed here.
Class: Metabolism > Glycan biosynthesis and metabolism

## Genes
* cysE (K3U96_09785): serine O-acetyltransferase [K00640; EC 2.3.1.30]
* K3U96_07500: undecaprenyl/decaprenyl-phosphate alpha-N-acetylglucosaminyl 1-phosphate transferase [K02851; EC 2.7.8.33, 2.7.8.35]
